RNA processing > pre-mRNA splicing > U2-type-intron-specific major spliceosome > U4/U6 U5 small nuclear ribonucleoprotein particle (snRNP) > protein factor (USP39)
Medicago truncatula, MapMan bin assignment (PLAZA 5.0)

Identifier: 16.2.1.5.4
Parent bin: RNA processing > pre-mRNA splicing > U2-type-intron-specific major spliceosome > U4/U6 U5 small nuclear ribonucleoprotein particle (snRNP)

Genes assigned to this bin (2):
- Medtr4g077490
- Medtr4g077320
